Pathway: Vancomycin resistance - Rickettsia australis
KEGG pathway rau01502
Organism: Rickettsia australis (Prokaryotes > Bacteria > Alphaproteobacteria > Rickettsia)
Derived from the reference map by orthology, which does not show that the pathway is active here.
Class: Human Diseases > Drug resistance: antimicrobial

[Genes]
- ddl (MC5_06280): D-alanine--D-alanine ligase [K01921; EC 6.3.2.4]
- alr (MC5_00130): alanine racemase [K01775; EC 5.1.1.1]
- MC5_03310: UDP-N-acetylmuramoylalanyl-D-glutamyl-2,6-diaminopimelate--D-alanyl-D-alanyl ligase [K01929; EC 6.3.2.10]
- mraY (MC5_03315): phospho-N-acetylmuramoyl-pentapeptide-transferase [K01000; EC 2.7.8.13]
- murG (MC5_05030): undecaprenyldiphospho-muramoylpentapeptide beta-N-acetylglucosaminyltransferase [K02563; EC 2.4.1.227]
